One subsystem of AGORA2 Eremococcus coleocola ACS 139 V Col8, a genome-scale metabolic model of Eremococcus coleocola ACS 139 V Col8, version 2.01: 9 reactions and 8 genes.

1. 5-deoxyadenosine nuclosidase
   5-Deoxyadenosine + Water => 5-deoxyribose + Adenine  (cytosol)

2. Arginine deiminase, EC 3.5.3.6
   L-arginine + Water => L-citrulline + Ammonium  (cytosol)
   Genes: HMPREF9257_RS01530

3. Carbamate kinase, EC 2.7.2.2
   ATP + Carbon dioxide + Ammonium <=> ADP + Carbamoyl phosphate + 2 proton  (cytosol)
   Genes: HMPREF9257_RS01510

4. L-Erythro-4-Hydroxyglutamate:2-Oxoglutarate Aminotransferase, EC 2.6.1.1
   2-Oxoglutarate + erythro-4-hydroxy-L-glutamate(1-) => 4-hydroxy-2-oxoglutarate(2-) + L-glutamate  (cytosol)
   Genes: HMPREF9257_RS08350 or HMPREF9257_RS07630

5. glutamate 5-kinase, EC 2.7.2.11
   ATP + L-glutamate => ADP + L-Glutamate 5-phosphate  (cytosol)
   Genes: HMPREF9257_RS01435

6. Glutamate-5-semialdehyde dehydrogenase, reversible, EC 1.2.1.41
   L-Glutamate 5-phosphate + proton + Nicotinamide adenine dinucleotide phosphate - reduced <=> L-Glutamate 5-semialdehyde + Nicotinamide adenine dinucleotide phosphate + hydrogenphosphate  (cytosol)
   Genes: HMPREF9257_RS01430

7. methylthioadenosine nucleosidase, EC 3.2.2.16
   5-Methylthioadenosine + Water => 5-Methylthio-D-ribose + Adenine  (cytosol)
   Genes: HMPREF9257_RS04610 and HMPREF9257_RS04610

8. L-ProlineNADP+ 5-oxidoreductase, EC 1.5.1.2
   Nicotinamide adenine dinucleotide phosphate + L-proline <=> 1-Pyrroline-5-carboxylate + 2 proton + Nicotinamide adenine dinucleotide phosphate - reduced  (cytosol)
   Genes: HMPREF9257_RS03875

9. L-ProlineNAD+ 5-Oxidoreductase, EC 1.5.1.2, 1.5.99.8
   Nicotinamide adenine dinucleotide + L-proline => 1-Pyrroline-5-carboxylate + 2 proton + Nicotinamide adenine dinucleotide - reduced  (cytosol)
   Genes: HMPREF9257_RS03875

Subsystem: Arginine and proline metabolism